EMBL GEMs Aquisalimonas asiatica CGMCC 1 6291: Lipids
Organism: Aquisalimonas asiatica CGMCC 1 6291
4 reactions and 3 genes.
The model file names no subsystems; reactions are grouped by the subsystem or pathway that their identifiers have in BiGG, VMH, KEGG or MetaCyc, so a group may be only a fragment of its pathway.

reaction | equation | compartment | EC | gene rule | PMID
ACACT5r_1: Acetyl CoA C acyltransferase  decanoyl CoA | Acetyl-CoA + Decanoyl CoA ⇌ 3-Oxododecanoyl-CoA + CoA | cytosol | 2.3.1.16 | WP_091645486.1 | -
ACACT6r_1: Acetyl CoA C acyltransferase  dodecanoyl CoA | Acetyl-CoA + Dodecanoyl CoA n C120CoA ⇌ 3-Oxotetradecanoyl-CoA + CoA | cytosol | - | WP_091645486.1 | -
ACOAD4_1: Acyl CoA dehydrogenase  decanoyl CoA | NAD+ + Decanoyl CoA ⇌ Trans-Dec-2-enoyl-CoA + H+ + NADH | cytosol | 1.1.1, 1.3.99.3 | WP_091642334.1 or WP_091645291.1 | -
ACOAD5_1: Acyl CoA dehydrogenase  dodecanoyl CoA | NAD+ + Dodecanoyl CoA n C120CoA ⇌ H+ + NADH + Trans Dodec 2 enoyl CoA | cytosol | - | WP_091642334.1 or WP_091645291.1 | -

Genes: WP_091645486.1, WP_091642334.1, WP_091645291.1